aerobic respiration I (cytochrome c)

Organism: Spirodela polyrhiza
Source: SpirodelaCyc enzyme list, placed on PMN pathways by enzyme name (computationally predicted pathway/genome database)

Steps:
1. 5 H+ [in] + NADH [in] + a ubiquinone <=> 4 H+ [out] + NAD+ [in] + a ubiquinol (EC 7.1.1.2; NADH-DEHYDROG-A-RXN; location: inner membrane (sensu Gram-negative Bacteria))
   enzyme: NADH:ubiquinone oxidoreductase (H+-transporting), encoded by SPIPO0G0004500, SPIPO14G0049200, SPIPO16G0010300, SPIPO0G0108400, SPIPO16G0043800, SPIPO25G0005200, SPIPO4G0051600, SPIPO20G0014500, SPIPO5G0016400, SPIPO2G0105200, SPIPO4G0007400, SPIPO22G0023300, SPIPO22G0013600, SPIPO2G0099600, SPIPO18G0038900, SPIPO13G0003100, SPIPO8G0006700, SPIPO13G0025000, SPIPO8G0038300, SPIPO8G0066100, SPIPO8G0043200, SPIPO10G0035800, SPIPO30G0005300, SPIPO30G0007000, SPIPO6G0009100, SPIPO6G0053100, SPIPO1G0005100, SPIPO3G0104100, SPIPO1G0051400, SPIPO9G0008900, SPIPO9G0038300
   enzyme: NADH:ubiquinone oxidoreductase, encoded by SPIPO0G0067000, SPIPO4G0107800, SPIPO23G0036300, SPIPO8G0015600, SPIPO7G0023000
2. a ubiquinol + 2 oxidized c-type cytochrome [out] => 2 H+ [out] + a ubiquinone + 2 reduced c-type cytochrome [out] (EC 7.1.1.8; 1.10.2.2-RXN)
   enzyme: ubiquinol-cytochrome C oxidoreductase, encoded by SPIPO0G0043100, SPIPO1G0009200, SPIPO9G0017700
3. dioxygen [in] + 8 H+ [in] + 4 reduced c-type cytochrome [out] => 4 H+ [out] + 2 H2O [in] + 4 oxidized c-type cytochrome [out] (EC 7.1.1.9; CYTOCHROME-C-OXIDASE-RXN)
   enzyme: cytochrome c oxidase, encoded by SPIPO4G0029900, SPIPO0G0006300, SPIPO29G0025400, SPIPO29G0028900, SPIPO0G0141200, SPIPO0G0171200, SPIPO12G0014800, SPIPO29G0020000, SPIPO12G0038700, SPIPO0G0053100, SPIPO0G0084200, SPIPO12G0050300, SPIPO12G0015200, SPIPO0G0051700, SPIPO12G0048100, SPIPO14G0039700, SPIPO0G0052300, SPIPO14G0004700, SPIPO14G0008900, SPIPO0G0001300, SPIPO12G0025600, SPIPO14G0001900, SPIPO12G0018900, SPIPO12G0048300, SPIPO0G0005300, SPIPO4G0093300, SPIPO14G0054700, SPIPO0G0071900, SPIPO0G0080500, SPIPO14G0056700, SPIPO0G0021700, SPIPO16G0018900, SPIPO0G0072000, SPIPO4G0033500, SPIPO4G0039400, SPIPO16G0017900, SPIPO0G0142500, SPIPO4G0057700, SPIPO16G0027600, SPIPO0G0041300, SPIPO0G0119000, SPIPO16G0040600, SPIPO0G0020300, SPIPO4G0099100, SPIPO16G0017200, SPIPO0G0059800, SPIPO16G0050200, SPIPO4G0052400, SPIPO0G0064300, SPIPO0G0080400, SPIPO16G0045600, SPIPO16G0032500, SPIPO4G0024600, SPIPO4G0030600, SPIPO23G0014100, SPIPO23G0025200, SPIPO4G0109400, SPIPO4G0005200, SPIPO23G0043400, SPIPO23G0002800, SPIPO23G0013800, SPIPO0G0115300, SPIPO23G0015800, SPIPO23G0034000, SPIPO0G0004200, SPIPO23G0007600, SPIPO0G0141000, SPIPO23G0023300, SPIPO4G0101700, SPIPO23G0014300, SPIPO4G0024700, SPIPO20G0001000, SPIPO20G0010500, SPIPO20G0025200, SPIPO4G0035800, SPIPO4G0096300, SPIPO20G0036200, SPIPO20G0001500, SPIPO20G0008400, SPIPO24G0009000, SPIPO4G0061100, SPIPO24G0018000, SPIPO24G0022400, SPIPO20G0034000, SPIPO20G0030200, SPIPO24G0027300, SPIPO20G0032800, SPIPO4G0048000, SPIPO24G0007700, SPIPO2G0035300, SPIPO4G0087000, SPIPO2G0115700, SPIPO4G0096400, SPIPO2G0013200, SPIPO5G0062000, SPIPO4G0025500, SPIPO2G0087000, SPIPO4G0061700, SPIPO5G0039800, SPIPO5G0046600, SPIPO5G0067000, SPIPO5G0078000, SPIPO5G0001700, SPIPO5G0059000, SPIPO4G0093400, SPIPO2G0089100, SPIPO4G0101500, SPIPO5G0058400, SPIPO5G0068200, SPIPO5G0069300, SPIPO5G0005300, SPIPO2G0014800, SPIPO5G0057100, SPIPO22G0009100, SPIPO2G0019700, SPIPO5G0025000, SPIPO2G0049400, SPIPO2G0063100, SPIPO2G0071700, SPIPO5G0077000, SPIPO5G0022400, SPIPO2G0038000, SPIPO2G0066400, SPIPO2G0069800, SPIPO2G0075200, SPIPO2G0111300, SPIPO18G0011600, SPIPO22G0004100, SPIPO18G0023600, SPIPO18G0024700, SPIPO2G0057300, SPIPO18G0011200, SPIPO22G0011800, SPIPO2G0118100, SPIPO22G0020100, SPIPO22G0027900, SPIPO18G0021600, SPIPO18G0023000, SPIPO18G0033800, SPIPO18G0006500, SPIPO22G0006500, SPIPO18G0010100, SPIPO2G0011000, SPIPO2G0035500, SPIPO2G0050100, SPIPO2G0092100, SPIPO2G0059800, SPIPO13G0000600, SPIPO22G0020000, SPIPO2G0122300, SPIPO8G0039500, SPIPO22G0028100, SPIPO13G0041200, SPIPO8G0027800, SPIPO13G0006300, SPIPO13G0019900, SPIPO13G0025700, SPIPO22G0021200, SPIPO13G0020500, SPIPO8G0068700, SPIPO8G0014700, SPIPO21G0008100, SPIPO8G0016800, SPIPO21G0010800, SPIPO21G0018400, SPIPO8G0058300, SPIPO8G0063000, SPIPO8G0005000, SPIPO8G0014800, SPIPO8G0022700, SPIPO21G0004300, SPIPO21G0005000, SPIPO32G0003700, SPIPO32G0004400, SPIPO32G0004700, SPIPO32G0012300, SPIPO32G0012400, SPIPO19G0006600, SPIPO21G0036400, SPIPO32G0004100, SPIPO19G0017700, SPIPO21G0008200, SPIPO10G0019700, SPIPO10G0023200, SPIPO21G0015600, SPIPO19G0000300, SPIPO6G0048300, SPIPO19G0011800, SPIPO19G0031400, SPIPO28G0018900, SPIPO31G0000700, SPIPO21G0030700, SPIPO12G0056400, SPIPO28G0021200, SPIPO28G0021500, SPIPO30G0011000, SPIPO6G0014600, SPIPO6G0014800, SPIPO31G0002800, SPIPO3G0052700, SPIPO3G0113200, SPIPO6G0013100, SPIPO6G0015100, SPIPO3G0077300, SPIPO1G0044700, SPIPO30G0003500, SPIPO1G0003400, SPIPO3G0042300, SPIPO1G0022800, SPIPO1G0048500, SPIPO1G0071300, SPIPO3G0058100, SPIPO1G0027700, SPIPO3G0041300, SPIPO1G0101000, SPIPO3G0057600, SPIPO1G0022700, SPIPO1G0054900, SPIPO1G0058300, SPIPO3G0113000, SPIPO1G0089800, SPIPO6G0024700, SPIPO3G0037300, SPIPO3G0061000, SPIPO6G0043000, SPIPO1G0101700, SPIPO3G0020900, SPIPO3G0051600, SPIPO3G0076400, SPIPO1G0089900, SPIPO22G0024300, SPIPO3G0082900, SPIPO3G0015100, SPIPO1G0087600, SPIPO3G0089900, SPIPO3G0096900, SPIPO1G0024400, SPIPO3G0023900, SPIPO1G0056400, SPIPO3G0036200, SPIPO3G0052400, SPIPO1G0104200, SPIPO1G0003800, SPIPO1G0031000, SPIPO3G0013600, SPIPO1G0051100, SPIPO1G0016000, SPIPO3G0093900, SPIPO1G0044200, SPIPO3G0076500, SPIPO6G0029600, SPIPO6G0059100, SPIPO27G0010300, SPIPO27G0012200, SPIPO1G0104100, SPIPO27G0009200, SPIPO27G0012100, SPIPO7G0022800, SPIPO7G0026500, SPIPO27G0018900, SPIPO1G0044500, SPIPO27G0020800, SPIPO1G0044600, SPIPO1G0076300, SPIPO7G0067600, SPIPO1G0094400, SPIPO1G0099500, SPIPO7G0012300, SPIPO9G0047800, SPIPO7G0014600, SPIPO7G0018100, SPIPO9G0007500, SPIPO11G0062900, SPIPO1G0048200, SPIPO9G0046400, SPIPO7G0012200, SPIPO11G0040200, SPIPO9G0064300, SPIPO11G0006300, SPIPO11G0019900, SPIPO11G0028400, SPIPO9G0045100, SPIPO7G0045500, SPIPO11G0063900, SPIPO11G0030400, SPIPO7G0068200, SPIPO7G0068300, SPIPO7G0020900, SPIPO9G0009200, SPIPO7G0046400, SPIPO9G0032200, SPIPO9G0039100, SPIPO9G0068600, SPIPO7G0011200, SPIPO7G0033300, SPIPO11G0047100, SPIPO7G0043500, SPIPO7G0052300, SPIPO11G0062800, SPIPO7G0055200, SPIPO11G0063500, SPIPO15G0010100, SPIPO11G0065800, SPIPO15G0042100, SPIPO17G0046400, SPIPO17G0010500, SPIPO17G0027100, SPIPO15G0004000, SPIPO15G0007600, SPIPO17G0042500, SPIPO15G0021100, SPIPO15G0025900, SPIPO0G0034900, SPIPO15G0016000, SPIPO15G0026500, SPIPO0G0052400, SPIPO0G0060700
4. a ubiquinone + succinate [in] => a ubiquinol + fumarate [in] (EC 1.3.5.1; SUCCINATE-DEHYDROGENASE-UBIQUINONE-RXN; location: inner membrane (sensu Gram-negative Bacteria))
   no enzyme is linked to this step in the database

Genes (356): SPIPO0G0004500, SPIPO14G0049200, SPIPO16G0010300, SPIPO0G0108400, SPIPO0G0067000, SPIPO16G0043800, SPIPO4G0107800, SPIPO23G0036300, SPIPO25G0005200, SPIPO4G0051600, SPIPO20G0014500, SPIPO5G0016400, SPIPO2G0105200, SPIPO4G0007400, SPIPO22G0023300, SPIPO22G0013600, SPIPO2G0099600, SPIPO18G0038900, SPIPO13G0003100, SPIPO8G0006700, SPIPO13G0025000, SPIPO8G0015600, SPIPO8G0038300, SPIPO8G0066100, SPIPO8G0043200, SPIPO10G0035800, SPIPO30G0005300, SPIPO30G0007000, SPIPO6G0009100, SPIPO6G0053100, SPIPO1G0005100, SPIPO3G0104100, SPIPO1G0051400, SPIPO7G0023000, SPIPO9G0008900, SPIPO9G0038300, SPIPO0G0043100, SPIPO1G0009200, SPIPO9G0017700, SPIPO4G0029900, SPIPO0G0006300, SPIPO29G0025400, SPIPO29G0028900, SPIPO0G0141200, SPIPO0G0171200, SPIPO12G0014800, SPIPO29G0020000, SPIPO12G0038700, SPIPO0G0053100, SPIPO0G0084200, SPIPO12G0050300, SPIPO12G0015200, SPIPO0G0051700, SPIPO12G0048100, SPIPO14G0039700, SPIPO0G0052300, SPIPO14G0004700, SPIPO14G0008900, SPIPO0G0001300, SPIPO12G0025600, SPIPO14G0001900, SPIPO12G0018900, SPIPO12G0048300, SPIPO0G0005300, SPIPO4G0093300, SPIPO14G0054700, SPIPO0G0071900, SPIPO0G0080500, SPIPO14G0056700, SPIPO0G0021700, SPIPO16G0018900, SPIPO0G0072000, SPIPO4G0033500, SPIPO4G0039400, SPIPO16G0017900, SPIPO0G0142500, SPIPO4G0057700, SPIPO16G0027600, SPIPO0G0041300, SPIPO0G0119000, SPIPO16G0040600, SPIPO0G0020300, SPIPO4G0099100, SPIPO16G0017200, SPIPO0G0059800, SPIPO16G0050200, SPIPO4G0052400, SPIPO0G0064300, SPIPO0G0080400, SPIPO16G0045600, SPIPO16G0032500, SPIPO4G0024600, SPIPO4G0030600, SPIPO23G0014100, SPIPO23G0025200, SPIPO4G0109400, SPIPO4G0005200, SPIPO23G0043400, SPIPO23G0002800, SPIPO23G0013800, SPIPO0G0115300, SPIPO23G0015800, SPIPO23G0034000, SPIPO0G0004200, SPIPO23G0007600, SPIPO0G0141000, SPIPO23G0023300, SPIPO4G0101700, SPIPO23G0014300, SPIPO4G0024700, SPIPO20G0001000, SPIPO20G0010500, SPIPO20G0025200, SPIPO4G0035800, SPIPO4G0096300, SPIPO20G0036200, SPIPO20G0001500, SPIPO20G0008400, SPIPO24G0009000, SPIPO4G0061100, SPIPO24G0018000, SPIPO24G0022400, SPIPO20G0034000, SPIPO20G0030200, SPIPO24G0027300, SPIPO20G0032800, SPIPO4G0048000, SPIPO24G0007700, SPIPO2G0035300, SPIPO4G0087000, SPIPO2G0115700, SPIPO4G0096400, SPIPO2G0013200, SPIPO5G0062000, SPIPO4G0025500, SPIPO2G0087000, SPIPO4G0061700, SPIPO5G0039800, SPIPO5G0046600, SPIPO5G0067000, SPIPO5G0078000, SPIPO5G0001700, SPIPO5G0059000, SPIPO4G0093400, SPIPO2G0089100, SPIPO4G0101500, SPIPO5G0058400, SPIPO5G0068200, SPIPO5G0069300, SPIPO5G0005300, SPIPO2G0014800, SPIPO5G0057100, SPIPO22G0009100, SPIPO2G0019700, SPIPO5G0025000, SPIPO2G0049400, SPIPO2G0063100, SPIPO2G0071700, SPIPO5G0077000, SPIPO5G0022400, SPIPO2G0038000, SPIPO2G0066400, SPIPO2G0069800, SPIPO2G0075200, SPIPO2G0111300, SPIPO18G0011600, SPIPO22G0004100, SPIPO18G0023600, SPIPO18G0024700, SPIPO2G0057300, SPIPO18G0011200, SPIPO22G0011800, SPIPO2G0118100, SPIPO22G0020100, SPIPO22G0027900, SPIPO18G0021600, SPIPO18G0023000, SPIPO18G0033800, SPIPO18G0006500, SPIPO22G0006500, SPIPO18G0010100, SPIPO2G0011000, SPIPO2G0035500, SPIPO2G0050100, SPIPO2G0092100, SPIPO2G0059800, SPIPO13G0000600, SPIPO22G0020000, SPIPO2G0122300, SPIPO8G0039500, SPIPO22G0028100, SPIPO13G0041200, SPIPO8G0027800, SPIPO13G0006300, SPIPO13G0019900, SPIPO13G0025700, SPIPO22G0021200, SPIPO13G0020500, SPIPO8G0068700, SPIPO8G0014700, SPIPO21G0008100, SPIPO8G0016800, SPIPO21G0010800, SPIPO21G0018400, SPIPO8G0058300, SPIPO8G0063000, SPIPO8G0005000, SPIPO8G0014800, SPIPO8G0022700, SPIPO21G0004300, SPIPO21G0005000, SPIPO32G0003700, SPIPO32G0004400, SPIPO32G0004700, SPIPO32G0012300, SPIPO32G0012400, SPIPO19G0006600, SPIPO21G0036400, SPIPO32G0004100, SPIPO19G0017700, SPIPO21G0008200, SPIPO10G0019700, SPIPO10G0023200, SPIPO21G0015600, SPIPO19G0000300, SPIPO6G0048300, SPIPO19G0011800, SPIPO19G0031400, SPIPO28G0018900, SPIPO31G0000700, SPIPO21G0030700, SPIPO12G0056400, SPIPO28G0021200, SPIPO28G0021500, SPIPO30G0011000, SPIPO6G0014600, SPIPO6G0014800, SPIPO31G0002800, SPIPO3G0052700, SPIPO3G0113200, SPIPO6G0013100, SPIPO6G0015100, SPIPO3G0077300, SPIPO1G0044700, SPIPO30G0003500, SPIPO1G0003400, SPIPO3G0042300, SPIPO1G0022800, SPIPO1G0048500, SPIPO1G0071300, SPIPO3G0058100, SPIPO1G0027700, SPIPO3G0041300, SPIPO1G0101000, SPIPO3G0057600, SPIPO1G0022700, SPIPO1G0054900, SPIPO1G0058300, SPIPO3G0113000, SPIPO1G0089800, SPIPO6G0024700, SPIPO3G0037300, SPIPO3G0061000, SPIPO6G0043000, SPIPO1G0101700, SPIPO3G0020900, SPIPO3G0051600, SPIPO3G0076400, SPIPO1G0089900, SPIPO22G0024300, SPIPO3G0082900, SPIPO3G0015100, SPIPO1G0087600, SPIPO3G0089900, SPIPO3G0096900, SPIPO1G0024400, SPIPO3G0023900, SPIPO1G0056400, SPIPO3G0036200, SPIPO3G0052400, SPIPO1G0104200, SPIPO1G0003800, SPIPO1G0031000, SPIPO3G0013600, SPIPO1G0051100, SPIPO1G0016000, SPIPO3G0093900, SPIPO1G0044200, SPIPO3G0076500, SPIPO6G0029600, SPIPO6G0059100, SPIPO27G0010300, SPIPO27G0012200, SPIPO1G0104100, SPIPO27G0009200, SPIPO27G0012100, SPIPO7G0022800, SPIPO7G0026500, SPIPO27G0018900, SPIPO1G0044500, SPIPO27G0020800, SPIPO1G0044600, SPIPO1G0076300, SPIPO7G0067600, SPIPO1G0094400, SPIPO1G0099500, SPIPO7G0012300, SPIPO9G0047800, SPIPO7G0014600, SPIPO7G0018100, SPIPO9G0007500, SPIPO11G0062900, SPIPO1G0048200, SPIPO9G0046400, SPIPO7G0012200, SPIPO11G0040200, SPIPO9G0064300, SPIPO11G0006300, SPIPO11G0019900, SPIPO11G0028400, SPIPO9G0045100, SPIPO7G0045500, SPIPO11G0063900, SPIPO11G0030400, SPIPO7G0068200, SPIPO7G0068300, SPIPO7G0020900, SPIPO9G0009200, SPIPO7G0046400, SPIPO9G0032200, SPIPO9G0039100, SPIPO9G0068600, SPIPO7G0011200, SPIPO7G0033300, SPIPO11G0047100, SPIPO7G0043500, SPIPO7G0052300, SPIPO11G0062800, SPIPO7G0055200, SPIPO11G0063500, SPIPO15G0010100, SPIPO11G0065800, SPIPO15G0042100, SPIPO17G0046400, SPIPO17G0010500, SPIPO17G0027100, SPIPO15G0004000, SPIPO15G0007600, SPIPO17G0042500, SPIPO15G0021100, SPIPO15G0025900, SPIPO0G0034900, SPIPO15G0016000, SPIPO15G0026500, SPIPO0G0052400, SPIPO0G0060700

Identifier: PWY-3781
Pathway class: Aerobic Respiration; Electron Transfer Chains
Evidence in the reference record: computational

Summary (from the reference record of this pathway):
NADH and FADH2 are formed in the glycolytic and TCA cycles. Each of these energy-rich molecules has a pair of electrons with high transfer potential. The free energy liberated during transfer of those electrons can be used for synthesizing ATP. This electron transfer is performed by a series of four large electron carriers complexes also known as complex I-IV (electron transport chain or respiratory chain), present in the inner mitochondrial membrane. These complexes facilitate the passage of electrons from lower to higher redox potentials. Of those complexes, complex I and II are involved in the oxidation of NADH and FADH2. The flow of electrons resulting from this oxidation causes protons to be pumped from the matrix side to the intermembrane space. This flow generates a proton-motive force composed of a pH gradient and a membrane potential. Those protons flow back into the matrix through various routes. Particularly, protons flow back through the ATP-synthesizing complex embedded in the mitochondrial membrane leading to the synthesis of ATP. Aerobic respiration combines the transport of electrons resulting from the oxidation of NADH and FADH2, paralleled with the creation of a proton gradient and accompanying membrane potential, leading to the synthesis of ATP.
